A KEGG organism pathway
Organism: Macadamia integrifolia (macadamia nut) (Eukaryotes > Plants > Eudicots > Protea family)
Genes are placed on KEGG's reference pathway by orthology. The organism may not use every step.

[Reaction sequence 1]
(1) Uracil <=> 5,6-Dihydrouracil. 5,6-Dihydrouracil + NADP+ <=> Uracil + NADPH + H+ (R00978, EC 1.3.1.2). Catalysed by dihydropyrimidine dehydrogenase (NADP+): 122060236.
(2) 5,6-Dihydrouracil => 3-Ureidopropionate. 5,6-Dihydrouracil + H2O <=> 3-Ureidopropionate (R02269, EC 3.5.2.2). Catalysed by dihydropyrimidinase: 122065086, 122084265, 122084493.
(3) 3-Ureidopropionate => beta-Alanine. 3-Ureidopropionate + H2O <=> beta-Alanine + CO2 + Ammonia (R00905, EC 3.5.1.6). Catalysed by beta-ureidopropionase: 122061177, 122076148.
(4) New starting compound: Thymine => (R)-5,6-Dihydrothymine. (R)-5,6-Dihydrothymine + NADP+ <=> Thymine + NADPH + H+ (R01415, EC 1.3.1.2). Catalysed by dihydropyrimidine dehydrogenase (NADP+): 122060236.
(5) (R)-5,6-Dihydrothymine => (R)-3-Ureidoisobutyrate. (R)-5,6-Dihydrothymine + H2O <=> (R)-3-Ureidoisobutyrate (R03055, EC 3.5.2.2). Catalysed by dihydropyrimidinase: 122065086, 122084265, 122084493.
(6) (R)-3-Ureidoisobutyrate => (R)-3-Amino-2-methylpropanoate. (R)-3-Ureidoisobutyrate + H2O <=> (R)-3-Amino-2-methylpropanoate + CO2 + Ammonia (R04666, EC 3.5.1.6). Catalysed by beta-ureidopropionase: 122061177, 122076148.

[Reaction sequence 2 (genes listed for only part of it)]
(1) Pantothenate => D-4'-Phosphopantothenate. Reaction R03018. No gene is listed for this step.
(2) D-4'-Phosphopantothenate => (R)-4'-Phosphopantothenoyl-L-cysteine. ATP + D-4'-Phosphopantothenate + L-Cysteine <=> AMP + Diphosphate + (R)-4'-Phosphopantothenoyl-L-cysteine (R04230, EC 6.3.2.51). Catalysed by phosphopantothenate---cysteine ligase (ATP): 122082922.
(3) (R)-4'-Phosphopantothenoyl-L-cysteine => Pantetheine 4'-phosphate. (R)-4'-Phosphopantothenoyl-L-cysteine <=> Pantetheine 4'-phosphate + CO2 (R03269, EC 4.1.1.36). Catalysed by phosphopantothenoylcysteine decarboxylase: 122062384, 122068978.
(4) Pantetheine 4'-phosphate <=> Dephospho-CoA. ATP + Pantetheine 4'-phosphate <=> Diphosphate + Dephospho-CoA (R03035, EC 2.7.7.3). Catalysed by pantetheine-phosphate adenylyltransferase: 122058819, 122061683, 122069013.
(5) Dephospho-CoA => CoA. ATP + Dephospho-CoA <=> ADP + CoA (R00130, EC 2.7.1.24). Catalysed by dephospho-CoA kinase: 122058788.

[Reaction sequence 3 (genes listed for only part of it)]
(1) 3-Methyl-2-oxobutanoic acid => 2-Dehydropantoate. 5,10-Methylenetetrahydrofolate + 3-Methyl-2-oxobutanoic acid + H2O <=> Tetrahydrofolate + 2-Dehydropantoate (R01226, EC 2.1.2.11). Catalysed by 3-methyl-2-oxobutanoate hydroxymethyltransferase: 122078639.
(2) 2-Dehydropantoate <=> (R)-Pantoate. Reaction R02472. No gene is listed for this step.
(3) New starting compound: Spermine => 3-Aminopropanal. Spermine + Oxygen + H2O <=> Spermidine + 3-Aminopropanal + Hydrogen peroxide (R09076, EC 1.5.3.17). Catalysed by polyamine oxidase: 122064936, 122071825, 122074521, 122080019.
(4) 3-Aminopropanal => beta-Alanine. 3-Aminopropanal + NAD+ + H2O <=> beta-Alanine + NADH + H+ (R00904, EC 1.2.1.3). Catalysed by aldehyde dehydrogenase (NAD+): 122076916, 122078894, 122079037, 122080229, 122083827, 122090817, 122091587, 122091898.
(5) (R)-Pantoate + beta-Alanine => Pantothenate. ATP + (R)-Pantoate + beta-Alanine <=> AMP + Diphosphate + Pantothenate (R02473, EC 6.3.2.1). Catalysed by pantoate--beta-alanine ligase: 122074963.

[Further reactions]
- L-Valine <=> 3-Methyl-2-oxobutanoic acid. L-Valine + 2-Oxoglutarate <=> 3-Methyl-2-oxobutanoic acid + L-Glutamate (R01214, EC 2.6.1.42). Catalysed by branched-chain amino acid aminotransferase: 122065004, 122066127, 122071864, 122087601.
- Pantetheine 4'-phosphate <=> Dephospho-CoA. Dephospho-CoA + H2O <=> Pantetheine 4'-phosphate + AMP (R03036, EC 3.6.1.9). Catalysed by ectonucleotide pyrophosphatase/phosphodiesterase family member 1/3: 122072230, 122080040.
- CoA + Apo-[acyl-carrier protein] => Acyl-carrier protein + Adenosine 3',5'-bisphosphate. CoA + Apo-[acyl-carrier protein] <=> Adenosine 3',5'-bisphosphate + Acyl-carrier protein (R01625, EC 2.7.8.-). Catalysed by 4'-phosphopantetheinyl transferase: 122059032, 122064894, 122079114.
- Pyruvate => (S)-2-Acetolactate. (S)-2-Acetolactate + CO2 <=> 2 Pyruvate (R00226, EC 2.2.1.6). Catalysed by acetolactate synthase I/II/III large subunit: 122069232, 122079464; acetolactate synthase I/III small subunit: 122085247.
- (S)-2-Acetolactate => (R)-2,3-Dihydroxy-3-methylbutanoate. (R)-2,3-Dihydroxy-3-methylbutanoate + NADP+ <=> (S)-2-Acetolactate + NADPH + H+ (R04439, EC 1.1.1.86). Catalysed by ketol-acid reductoisomerase: 122058669, 122094170.
- (R)-2,3-Dihydroxy-3-methylbutanoate => 3-Methyl-2-oxobutanoic acid. (R)-2,3-Dihydroxy-3-methylbutanoate <=> 3-Methyl-2-oxobutanoic acid + H2O (R04441, EC 4.2.1.9). Catalysed by dihydroxy-acid dehydratase: 122059748, 122090473.

The pathway described above: Pantothenate and CoA biosynthesis - Macadamia integrifolia (macadamia nut)
KEGG pathway ming00770
Class: Metabolism > Metabolism of cofactors and vitamins

[Modules complete in this genome]
- Valine/isoleucine biosynthesis, pyruvate => valine / 2-oxobutanoate => isoleucine (M00019)
- Pyrimidine degradation, uracil => beta-alanine, thymine => 3-aminoisobutanoate (M00046)
